Organism: Epilithonimonas zeae. Proteins placed by automatic annotation (unreviewed entries).

Sub-pathway: L-serine from 3-phospho-D-glycerate
Step 2 of 3: phosphoserine transaminase (EC 2.6.1.52). Genes: serC (SAMN05444409_1718, A0A1N6G8Y2)
  O-phospho-L-serine + 2-oxoglutarate = 3-phosphooxypyruvate + L-glutamate [RHEA:14329]
  4-(phosphooxy)-L-threonine + 2-oxoglutarate = (R)-3-hydroxy-2-oxo-4-phosphooxybutanoate + L-glutamate [RHEA:16573]

Pathway: L-serine biosynthesis (amino-acid biosynthesis) in Epilithonimonas zeae.
